L-cysteine biosynthesis in Vreelandella hamiltonii

Class: Amino-acid biosynthesis. Proteins placed by automatic annotation (unreviewed entries).

Sub-pathway: L-cysteine from L-serine
Step 1 of 2: serine O-acetyltransferase (EC 2.3.1.30). Genes: GCM10007157_05020 (A0A8H9ILP7)
  L-serine + acetyl-CoA = O-acetyl-L-serine + CoA [RHEA:24560]
Step 2 of 2: cysteine synthase (EC 2.5.1.47). Genes: GCM10007157_06700 (A0A8H9I107)
  O-acetyl-L-serine + hydrogen sulfide = L-cysteine + acetate [RHEA:14829]
